Integrated stress response (ISR) signaling pathway - Aliinostoc sp. HNIBRCY26
KEGG pathway alih04156
Organism: Aliinostoc sp. HNIBRCY26 (Prokaryotes > Bacteria > Cyanobacteriota > Aliinostoc)
Projected from a reference pathway through KEGG orthologs, so not all of it need apply to this organism.
Only part of this genome's gene assignments is listed here.
Class: Cellular Processes > Cell growth and death

Genes:
groL (ACQFX9_04930): chaperonin GroEL [K04077; EC 5.6.1.7]
groL (ACQFX9_21545): chaperonin GroEL [K04077; EC 5.6.1.7]
